Lysine metabolism in Methylomonas lenta R 45370
Subsystem of EMBL GEMs Methylomonas lenta R 45370, a genome-scale metabolic model of Methylomonas lenta R 45370. It holds 6 reactions and 4 genes.
The model file names no subsystems; reactions are grouped by the subsystem or pathway that their identifiers have in BiGG, VMH, KEGG or MetaCyc, so a group may be only a fragment of its pathway.

1. Lysine oxygenase, EC 1.13.12.2
   L-Lysine + O2 → CO2 + H+ + H2O + 5-Aminopentanamide  (cytosol)

2. APENTAMAH, EC 3.5.1.30
   H2O + 5-Aminopentanamide → 5-Aminopentanoate + Ammonia  (cytosol)
   Genes: WP_066984410.1

3. 5-aminopentanoate:2-oxoglutarate aminotransferase, EC 2.6.1.48
   2-Oxoglutarate + 5-Aminopentanoate ⇌ L-Glutamate + 5-Oxopentanoate  (cytosol)

4. Glutarate-semialdehyde:NAD+ oxidoreductase, EC 1.2.1.20
   H2O + Nicotinamide adenine dinucleotide + 5-Oxopentanoate → 2 H+ + Nicotinamide adenine dinucleotide - reduced + Glutarate  (cytosol)
   Genes: WP_066977422.1 or WP_066983507.1

5. Glutaryl-CoA synthetase, EC 6.2.1.6
   ATP + Coenzyme A + Glutarate → ADP + Phosphate + Glutaryl-CoA  (cytosol)
   Genes: WP_066986045.1

6. Glutaryl-CoA dehydrogenase (citosol), EC 1.3.99.7
   Flavin adenine dinucleotide oxidized + H+ + Glutaryl-CoA → Crotonoyl-CoA + CO2 + Flavin adenine dinucleotide reduced  (cytosol)